A KEGG organism pathway
Organism: Lactobacillus intestinalis (Prokaryotes > Bacteria > Bacilli > Lactobacillus)
Projected from a reference pathway through KEGG orthologs, so not all of it need apply to this organism.

Reactions:
- Ammonia => L-Glutamine. ATP + L-Glutamate + Ammonia <=> ADP + Orthophosphate + L-Glutamine (R00253, EC 6.3.1.2). Catalysed by glutamine synthetase: glnA (KBW87_03010).
- L-Glutamine => Carbamoyl phosphate. 2 ATP + L-Glutamine + HCO3- + H2O <=> 2 ADP + Orthophosphate + L-Glutamate + Carbamoyl phosphate (R00575, EC 6.3.5.5). Catalysed by carbamoyl-phosphate synthase large subunit: carB (KBW87_03120), KBW87_04200; carbamoyl-phosphate synthase small subunit: carA (KBW87_03115), KBW87_04195.
- L-Arginine => L-Ornithine + Urea. L-Arginine + H2O <=> L-Ornithine + Urea (R00551, EC 3.5.3.1). Catalysed by arginase: KBW87_08835.
- L-Glutamine => Ammonia. L-Glutamine + H2O <=> L-Glutamate + Ammonia (R00256, EC 6.3.5.5). Catalysed by carbamoyl-phosphate synthase large subunit: carB, KBW87_04200; carbamoyl-phosphate synthase small subunit: carA, KBW87_04195.

Name of this pathway: Arginine biosynthesis - Lactobacillus intestinalis
KEGG pathway liq00220
Class: Metabolism > Amino acid metabolism
